Organism: Kalanchoe marnieriana
Source: PlantRegMap (part 5 of 5)
Method: promoter scan with the factor's binding motif, no further support

Genes with the motif in their promoter, continued:
Kalax.0208s0019, Kalax.0201s0025, Kalax.0912s0007, Kalax.0917s0002, Kalax.1207s0011, Kalax.1319s0003, Kalax.0073s0016, Kalax.0001s0098, Kalax.0723s0010, Kalax.0037s0099, Kalax.0007s0149, Kalax.0206s0063, Kalax.0704s0021, Kalax.0005s0256, Kalax.0204s0033, Kalax.0002s0238, Kalax.0495s0003, Kalax.0089s0074, Kalax.0510s0020, Kalax.0577s0011, Kalax.0333s0021, Kalax.0109s0012, Kalax.0136s0125, Kalax.0236s0023, Kalax.0004s0200,
Kalax.0031s0018, Kalax.0165s0010, Kalax.0314s0015, Kalax.0117s0067, Kalax.0072s0092, Kalax.0126s0007, Kalax.0204s0082, Kalax.0110s0057, Kalax.0005s0176, Kalax.1290s0007, Kalax.0012s0096, Kalax.0099s0048, Kalax.0162s0011, Kalax.0048s0075, Kalax.0140s0038, Kalax.0038s0183, Kalax.0556s0008, Kalax.0012s0011, Kalax.0018s0194, Kalax.0346s0036, Kalax.0251s0036, Kalax.0229s0041, Kalax.1491s0004, Kalax.0023s0044, Kalax.0465s0019,
Kalax.1375s0001, Kalax.0179s0022, Kalax.0426s0020, Kalax.0125s0028, Kalax.0409s0038, Kalax.0085s0013, Kalax.0165s0029, Kalax.0420s0026, Kalax.0291s0019, Kalax.0144s0018, Kalax.1519s0002, Kalax.0252s0002, Kalax.0564s0016, Kalax.0866s0002, Kalax.0399s0029, Kalax.0711s0013, Kalax.0743s0004, Kalax.0038s0079, Kalax.0132s0037, Kalax.0790s0003, Kalax.0855s0008, Kalax.0170s0048, Kalax.0125s0031, Kalax.0226s0030, Kalax.0262s0023,
Kalax.0450s0004, Kalax.0698s0006, Kalax.0373s0013, Kalax.0305s0041, Kalax.3025s0001, Kalax.0904s0018, Kalax.0086s0037, Kalax.0082s0033, Kalax.0300s0044, Kalax.0068s0110, Kalax.0799s0011, Kalax.0222s0037, Kalax.0025s0074, Kalax.0387s0030, Kalax.0238s0068, Kalax.0024s0060, Kalax.0248s0019, Kalax.0788s0005, Kalax.0237s0025, Kalax.0487s0022, Kalax.0127s0033, Kalax.0886s0009, Kalax.0005s0053, Kalax.0051s0089, Kalax.0036s0008,
Kalax.0385s0047, Kalax.0027s0066, Kalax.0246s0014, Kalax.0465s0013, Kalax.0351s0019, Kalax.0103s0100, Kalax.0425s0027, Kalax.0096s0029, Kalax.0087s0068, Kalax.0672s0005, Kalax.0360s0005, Kalax.0589s0013, Kalax.0473s0037, Kalax.0559s0028, Kalax.1191s0003, Kalax.0003s0243, Kalax.0119s0025, Kalax.0614s0007, Kalax.0330s0006, Kalax.1007s0001, Kalax.0516s0011, Kalax.0636s0025, Kalax.0114s0050, Kalax.0003s0268, Kalax.0168s0030,
Kalax.0265s0012, Kalax.0020s0169, Kalax.0366s0032, Kalax.0049s0082, Kalax.0181s0052, Kalax.0973s0004, Kalax.0023s0097, Kalax.0015s0127, Kalax.0022s0006, Kalax.0259s0007, Kalax.0329s0027, Kalax.0331s0014, Kalax.0148s0015, Kalax.0898s0010, Kalax.0110s0073, Kalax.0457s0002, Kalax.1327s0004, Kalax.0413s0017, Kalax.0045s0136, Kalax.0007s0162, Kalax.1634s0001, Kalax.0042s0054, Kalax.0020s0111, Kalax.0146s0003, Kalax.0860s0014,
Kalax.1171s0004, Kalax.0156s0078, Kalax.1296s0001, Kalax.0165s0057, Kalax.0349s0010, Kalax.0008s0031, Kalax.0223s0019, Kalax.0109s0037, Kalax.0875s0007, Kalax.0540s0013, Kalax.0021s0092, Kalax.0023s0160, Kalax.1263s0002, Kalax.0299s0022, Kalax.0514s0015, Kalax.1005s0003, Kalax.0494s0005, Kalax.0220s0011, Kalax.0501s0020, Kalax.0036s0135, Kalax.0911s0006, Kalax.0660s0028, Kalax.0702s0015, Kalax.0137s0072, Kalax.1356s0002,
Kalax.0091s0022, Kalax.0357s0024, Kalax.0077s0089, Kalax.0083s0034, Kalax.0088s0011, Kalax.0235s0001, Kalax.0136s0049, Kalax.0092s0038, Kalax.0034s0164, Kalax.0162s0039, Kalax.0708s0009, Kalax.0313s0018, Kalax.0023s0120, Kalax.0211s0017, Kalax.0045s0151, Kalax.0103s0027, Kalax.0099s0082, Kalax.0464s0039, Kalax.0986s0004, Kalax.0019s0144, Kalax.0568s0002, Kalax.0147s0035, Kalax.0364s0033, Kalax.0273s0017, Kalax.0040s0097,
Kalax.0234s0070, Kalax.0365s0015, Kalax.0549s0025, Kalax.1101s0001, Kalax.0246s0024, Kalax.0039s0121, Kalax.0010s0092, Kalax.0822s0004, Kalax.0108s0053, Kalax.0745s0001, Kalax.0017s0022, Kalax.0293s0026, Kalax.0005s0112, Kalax.0373s0036, Kalax.0186s0045, Kalax.0109s0069, Kalax.0090s0074, Kalax.0209s0035, Kalax.0735s0020, Kalax.0060s0146, Kalax.0302s0042, Kalax.0068s0049, Kalax.0056s0098, Kalax.0168s0071, Kalax.0754s0014,
Kalax.0467s0009, Kalax.0182s0065, Kalax.1095s0005, Kalax.0423s0013, Kalax.1093s0003, Kalax.1640s0001, Kalax.1015s0004, Kalax.0152s0006, Kalax.0336s0026, Kalax.0568s0035, Kalax.0625s0011, Kalax.0160s0029, Kalax.0189s0002, Kalax.0274s0028, Kalax.0539s0003, Kalax.1017s0001, Kalax.0061s0153, Kalax.0005s0100, Kalax.0559s0030, Kalax.0262s0063, Kalax.0862s0020, Kalax.0056s0044, Kalax.0099s0008, Kalax.0057s0052, Kalax.0004s0059,
Kalax.0971s0002, Kalax.0943s0008, Kalax.0010s0129, Kalax.0895s0001, Kalax.0557s0014, Kalax.0430s0029, Kalax.0195s0076, Kalax.0670s0036, Kalax.1319s0008, Kalax.0285s0020, Kalax.0221s0002, Kalax.0215s0012, Kalax.0034s0168, Kalax.0406s0026, Kalax.0007s0007, Kalax.0001s0274, Kalax.0048s0061, Kalax.0647s0006, Kalax.0128s0061, Kalax.0024s0027, Kalax.0627s0007, Kalax.0995s0003, Kalax.0782s0010, Kalax.0095s0013, Kalax.0072s0077,
Kalax.0309s0006, Kalax.0162s0105, Kalax.0076s0084, Kalax.0162s0104, Kalax.0005s0143, Kalax.0892s0015, Kalax.0262s0009, Kalax.0182s0052, Kalax.0130s0002, Kalax.1180s0003, Kalax.0031s0022, Kalax.0234s0023, Kalax.0497s0038, Kalax.1303s0004, Kalax.0133s0069, Kalax.0756s0011, Kalax.0009s0053, Kalax.0622s0034, Kalax.0163s0017, Kalax.0510s0014, Kalax.0497s0007, Kalax.0005s0255, Kalax.0408s0021, Kalax.0118s0028, Kalax.0049s0078,
Kalax.0948s0002, Kalax.1030s0010, Kalax.0403s0012, Kalax.0188s0003, Kalax.0147s0042, Kalax.1008s0010, Kalax.0011s0012, Kalax.0014s0186, Kalax.0114s0114, Kalax.0782s0001, Kalax.0038s0165, Kalax.0169s0058, Kalax.0320s0015, Kalax.0055s0052, Kalax.0045s0132, Kalax.0235s0010, Kalax.0280s0039, Kalax.0052s0009, Kalax.1040s0002, Kalax.0015s0120, Kalax.0290s0034, Kalax.0145s0027, Kalax.0047s0066, Kalax.0402s0045, Kalax.0096s0009,
Kalax.0014s0103, Kalax.0065s0093, Kalax.1353s0001, Kalax.0026s0128, Kalax.1059s0002, Kalax.0200s0029, Kalax.0048s0058, Kalax.0081s0092, Kalax.1197s0005, Kalax.0059s0010, Kalax.0594s0017, Kalax.0917s0005, Kalax.0287s0043, Kalax.0220s0017, Kalax.0722s0027, Kalax.0114s0107, Kalax.0122s0025, Kalax.0029s0164, Kalax.0554s0010, Kalax.0158s0034, Kalax.0698s0010, Kalax.0327s0050, Kalax.0054s0077, Kalax.0862s0006, Kalax.0425s0019,
Kalax.0040s0076, Kalax.0119s0023, Kalax.0777s0013, Kalax.0239s0068, Kalax.0300s0008, Kalax.0174s0057, Kalax.0022s0009, Kalax.0669s0019, Kalax.0227s0010, Kalax.0004s0140, Kalax.1283s0003, Kalax.0050s0072, Kalax.0009s0041, Kalax.0021s0109, Kalax.0001s0251, Kalax.1604s0002, Kalax.0245s0017, Kalax.0028s0058, Kalax.0045s0143, Kalax.0588s0006, Kalax.0247s0039, Kalax.0588s0019, Kalax.0028s0084, Kalax.0101s0020, Kalax.0051s0042,
Kalax.0009s0110, Kalax.0034s0089, Kalax.0522s0021, Kalax.1159s0006, Kalax.1101s0005, Kalax.0038s0037, Kalax.0204s0010, Kalax.0148s0013, Kalax.0098s0004, Kalax.0049s0109, Kalax.0775s0015, Kalax.0022s0146, Kalax.0024s0031, Kalax.0572s0023, Kalax.0580s0014, Kalax.0054s0046, Kalax.0041s0104, Kalax.0457s0030, Kalax.0153s0058, Kalax.0156s0058, Kalax.1508s0003, Kalax.0132s0031, Kalax.0785s0022, Kalax.0245s0008, Kalax.1211s0007,
Kalax.0128s0002, Kalax.0201s0033, Kalax.0782s0013, Kalax.0418s0019, Kalax.0377s0039, Kalax.0015s0170, Kalax.0322s0022, Kalax.0825s0003, Kalax.0303s0048, Kalax.0046s0063, Kalax.0065s0028, Kalax.0420s0030, Kalax.0026s0193, Kalax.1063s0009, Kalax.0359s0026, Kalax.0006s0251, Kalax.0680s0004, Kalax.0306s0017, Kalax.0383s0038, Kalax.0451s0050, Kalax.0232s0026, Kalax.0604s0016, Kalax.0415s0015, Kalax.0638s0008, Kalax.0070s0011,
Kalax.0385s0016, Kalax.0497s0035, Kalax.0009s0001, Kalax.1199s0007, Kalax.0164s0060, Kalax.0085s0098, Kalax.0136s0020, Kalax.0182s0012, Kalax.0045s0106, Kalax.0154s0049, Kalax.0148s0018, Kalax.0661s0014, Kalax.0777s0011, Kalax.0010s0274, Kalax.0871s0005, Kalax.0053s0061, Kalax.0332s0001, Kalax.0056s0081, Kalax.0196s0002, Kalax.0033s0115, Kalax.1319s0004, Kalax.1064s0005, Kalax.0046s0014, Kalax.1519s0004, Kalax.0063s0077,
Kalax.0205s0071, Kalax.0858s0001, Kalax.0415s0013, Kalax.0563s0009, Kalax.0089s0086, Kalax.1437s0001, Kalax.0608s0020, Kalax.0132s0007, Kalax.0054s0128, Kalax.0205s0061, Kalax.0210s0005, Kalax.0487s0023, Kalax.0034s0124, Kalax.0040s0002, Kalax.0308s0029, Kalax.0005s0202, Kalax.0022s0179, Kalax.0616s0006, Kalax.0380s0010, Kalax.0146s0037, Kalax.0073s0026, Kalax.0100s0033, Kalax.0487s0037, Kalax.0036s0136, Kalax.1358s0002,
Kalax.0011s0030, Kalax.0470s0002, Kalax.0015s0014, Kalax.0030s0068, Kalax.0699s0018, Kalax.0100s0049, Kalax.0056s0029, Kalax.0856s0020, Kalax.0554s0029, Kalax.0892s0013, Kalax.0234s0058, Kalax.0066s0031, Kalax.0526s0006, Kalax.0076s0012, Kalax.0016s0033, Kalax.0236s0060, Kalax.0196s0003, Kalax.1087s0007, Kalax.0792s0008, Kalax.0394s0040, Kalax.0952s0012, Kalax.0839s0009, Kalax.2002s0001, Kalax.0649s0009, Kalax.0047s0012,
Kalax.0410s0018, Kalax.0031s0116, Kalax.0104s0039, Kalax.0037s0074, Kalax.0031s0009, Kalax.0113s0009, Kalax.1239s0006, Kalax.0498s0014, Kalax.0572s0022, Kalax.0943s0009, Kalax.1180s0008, Kalax.0214s0030, Kalax.0323s0004, Kalax.0351s0036, Kalax.0902s0007, Kalax.0189s0019, Kalax.0038s0184, Kalax.0153s0034, Kalax.0074s0053, Kalax.0070s0022, Kalax.0003s0206, Kalax.0279s0048, Kalax.0249s0009, Kalax.0006s0091, Kalax.0545s0002,
Kalax.0225s0008, Kalax.0391s0022, Kalax.0006s0062, Kalax.0110s0024, Kalax.0009s0247, Kalax.0887s0018, Kalax.0680s0016, Kalax.0509s0011, Kalax.0022s0160, Kalax.1884s0002, Kalax.0605s0011, Kalax.0115s0088, Kalax.0563s0006, Kalax.0222s0028, Kalax.0001s0248, Kalax.0035s0091, Kalax.0061s0006, Kalax.0578s0015, Kalax.0004s0024, Kalax.0670s0006, Kalax.0050s0064, Kalax.0059s0065, Kalax.0005s0280, Kalax.1053s0005, Kalax.0163s0029,
Kalax.0128s0064, Kalax.0628s0003, Kalax.0361s0038, Kalax.0872s0018, Kalax.1308s0005, Kalax.0156s0034, Kalax.0198s0009, Kalax.0002s0305, Kalax.0164s0029, Kalax.1244s0003, Kalax.0322s0058, Kalax.0122s0009, Kalax.0608s0037, Kalax.1200s0011, Kalax.0746s0007, Kalax.0018s0104, Kalax.0006s0238, Kalax.0169s0056, Kalax.0973s0010, Kalax.1423s0007, Kalax.0614s0021, Kalax.0022s0154, Kalax.0291s0039, Kalax.0279s0033, Kalax.0229s0052,
Kalax.0038s0180, Kalax.0311s0025, Kalax.1276s0008, Kalax.0001s0002, Kalax.0725s0007, Kalax.1204s0006, Kalax.0214s0032, Kalax.0004s0325, Kalax.0558s0027, Kalax.0031s0125, Kalax.0096s0032, Kalax.0034s0182, Kalax.0058s0112, Kalax.0099s0032, Kalax.0216s0069, Kalax.1281s0006, Kalax.0330s0027, Kalax.0131s0012, Kalax.0448s0038, Kalax.1580s0004, Kalax.0415s0016, Kalax.0034s0101, Kalax.0017s0056, Kalax.0728s0009, Kalax.0015s0006,
Kalax.0710s0004, Kalax.0445s0012, Kalax.0091s0050, Kalax.1015s0002, Kalax.0703s0009, Kalax.0567s0032, Kalax.0906s0009, Kalax.0035s0042, Kalax.0024s0045, Kalax.0148s0027, Kalax.0012s0173, Kalax.0028s0054, Kalax.0010s0228, Kalax.0338s0013, Kalax.0862s0002, Kalax.0112s0093, Kalax.0022s0089, Kalax.0053s0093, Kalax.0004s0284, Kalax.0005s0258, Kalax.0216s0030, Kalax.0001s0030, Kalax.0382s0028, Kalax.0362s0025, Kalax.0056s0109,
Kalax.0293s0042, Kalax.0987s0001, Kalax.0035s0033, Kalax.0163s0010, Kalax.0016s0077, Kalax.0542s0018, Kalax.0067s0083, Kalax.0140s0025, Kalax.0345s0009, Kalax.1596s0002, Kalax.1016s0003, Kalax.0026s0013, Kalax.0205s0040, Kalax.0018s0064, Kalax.0248s0036, Kalax.0553s0013, Kalax.0118s0044, Kalax.0444s0004, Kalax.0110s0053, Kalax.0032s0160, Kalax.0132s0008, Kalax.0040s0010, Kalax.0081s0007, Kalax.0327s0041, Kalax.0210s0008,
Kalax.0928s0009, Kalax.0018s0133, Kalax.0160s0019, Kalax.0760s0016, Kalax.0605s0031, Kalax.0166s0052, Kalax.0073s0072, Kalax.0116s0009, Kalax.0704s0017, Kalax.0482s0024, Kalax.1236s0004, Kalax.0114s0113, Kalax.0201s0020, Kalax.0003s0235, Kalax.0521s0017, Kalax.0010s0272, Kalax.0241s0002, Kalax.0057s0008, Kalax.0036s0084, Kalax.0545s0018, Kalax.0004s0296, Kalax.2454s0001, Kalax.0586s0007, Kalax.0608s0031, Kalax.0129s0048,
Kalax.0036s0016, Kalax.0015s0011, Kalax.0230s0040, Kalax.0016s0048, Kalax.0050s0002, Kalax.0186s0024, Kalax.1340s0002, Kalax.0182s0010, Kalax.0614s0028, Kalax.0024s0133, Kalax.0225s0058, Kalax.0278s0044, Kalax.0001s0061, Kalax.0151s0033, Kalax.0603s0021, Kalax.0042s0060, Kalax.0522s0025, Kalax.0258s0065, Kalax.0149s0066, Kalax.0116s0034, Kalax.0444s0012, Kalax.0279s0017, Kalax.0046s0100, Kalax.0057s0011, Kalax.0056s0001,
Kalax.0027s0166, Kalax.0194s0039, Kalax.0714s0001, Kalax.0094s0020, Kalax.0275s0041, Kalax.0398s0019, Kalax.0137s0069, Kalax.0189s0062, Kalax.0748s0015, Kalax.0371s0020, Kalax.0009s0122, Kalax.0177s0039, Kalax.0084s0009, Kalax.0670s0030, Kalax.0217s0046, Kalax.0469s0007, Kalax.0893s0004, Kalax.1706s0001, Kalax.1405s0004, Kalax.1182s0010, Kalax.0101s0046, Kalax.0559s0014, Kalax.0009s0066, Kalax.0170s0033, Kalax.0027s0142,
Kalax.0319s0008, Kalax.0091s0002, Kalax.1179s0008, Kalax.0193s0059, Kalax.0130s0029, Kalax.0198s0006, Kalax.0260s0009, Kalax.0154s0004, Kalax.0813s0006, Kalax.0521s0010, Kalax.0239s0051, Kalax.0096s0095, Kalax.0655s0011, Kalax.0014s0015, Kalax.0263s0009, Kalax.0112s0013, Kalax.0494s0004, Kalax.0610s0006, Kalax.0532s0028, Kalax.1920s0001, Kalax.0268s0052, Kalax.0033s0075, Kalax.0255s0003, Kalax.0423s0004, Kalax.0030s0089,
Kalax.0029s0096, Kalax.0062s0039, Kalax.0180s0020, Kalax.0330s0026, Kalax.0168s0076, Kalax.0241s0050, Kalax.0296s0016, Kalax.1327s0005, Kalax.0203s0036, Kalax.0259s0044, Kalax.0065s0085, Kalax.0418s0008, Kalax.0179s0035, Kalax.0103s0019, Kalax.1249s0007, Kalax.0323s0007, Kalax.0238s0039, Kalax.0462s0012, Kalax.0329s0009, Kalax.0788s0003, Kalax.0015s0119, Kalax.0124s0003, Kalax.0051s0065, Kalax.0258s0073, Kalax.0011s0054,
Kalax.0351s0037, Kalax.0041s0133, Kalax.1437s0005, Kalax.0156s0013, Kalax.0053s0059, Kalax.1150s0003, Kalax.0740s0011, Kalax.0346s0020, Kalax.0007s0154, Kalax.0228s0004, Kalax.0033s0056, Kalax.1005s0009, Kalax.0002s0327, Kalax.0605s0021, Kalax.0056s0131, Kalax.0030s0125, Kalax.0809s0013, Kalax.0032s0062, Kalax.0574s0010, Kalax.0154s0008, Kalax.0490s0032, Kalax.0807s0007, Kalax.0218s0022, Kalax.0336s0033, Kalax.0403s0038,
Kalax.0570s0013, Kalax.0206s0025, Kalax.0012s0079, Kalax.0021s0084, Kalax.0943s0012, Kalax.0347s0008, Kalax.0473s0019, Kalax.0745s0021, Kalax.0649s0007, Kalax.0317s0028, Kalax.0047s0031, Kalax.0090s0052, Kalax.0009s0267, Kalax.0428s0023, Kalax.0042s0046, Kalax.0271s0036, Kalax.0466s0003, Kalax.0156s0016, Kalax.0949s0011, Kalax.0858s0016, Kalax.0244s0017, Kalax.0259s0031, Kalax.0147s0052, Kalax.0008s0062, Kalax.0658s0019,
Kalax.0510s0011, Kalax.0482s0013, Kalax.0618s0016, Kalax.0087s0018, Kalax.0038s0104, Kalax.0451s0062, Kalax.0250s0020, Kalax.1493s0003, Kalax.0407s0036, Kalax.0459s0018, Kalax.0104s0100, Kalax.0181s0047, Kalax.0078s0013, Kalax.0419s0010, Kalax.0340s0019, Kalax.0360s0020, Kalax.1268s0001, Kalax.0030s0134, Kalax.0849s0004, Kalax.0027s0140, Kalax.0291s0009, Kalax.0011s0098, Kalax.0097s0098, Kalax.1165s0006, Kalax.0363s0005,
Kalax.0132s0030, Kalax.0073s0055, Kalax.0004s0243, Kalax.0089s0057, Kalax.1404s0007, Kalax.0004s0289, Kalax.0254s0027, Kalax.0428s0027, Kalax.0669s0025, Kalax.0052s0078, Kalax.0051s0032, Kalax.0129s0029, Kalax.1018s0007, Kalax.0104s0062, Kalax.0596s0032, Kalax.0373s0034, Kalax.0064s0063, Kalax.0501s0013, Kalax.0041s0056, Kalax.0361s0019, Kalax.0045s0023, Kalax.0421s0049, Kalax.0292s0044, Kalax.0525s0003, Kalax.0073s0003,
Kalax.0089s0071, Kalax.1176s0008, Kalax.0103s0055, Kalax.0038s0089, Kalax.0082s0011, Kalax.0111s0020, Kalax.0159s0025, Kalax.0097s0041, Kalax.0006s0050, Kalax.0017s0010, Kalax.0522s0004, Kalax.0139s0001, Kalax.0146s0061, Kalax.0307s0046, Kalax.0536s0003, Kalax.0138s0017, Kalax.0006s0088, Kalax.0156s0037, Kalax.0216s0002, Kalax.0345s0037, Kalax.0001s0130, Kalax.0905s0008, Kalax.0014s0038, Kalax.1566s0003, Kalax.0176s0012,
Kalax.0050s0041, Kalax.0130s0071, Kalax.0364s0013, Kalax.0258s0029, Kalax.0948s0001, Kalax.1107s0006, Kalax.0196s0087, Kalax.0396s0007, Kalax.0237s0015, Kalax.0087s0083, Kalax.0229s0018, Kalax.0241s0046, Kalax.0028s0139, Kalax.0070s0069, Kalax.0160s0059, Kalax.0010s0220, Kalax.0579s0025, Kalax.0433s0021, Kalax.0407s0002, Kalax.0541s0037, Kalax.0271s0013, Kalax.0264s0023, Kalax.0063s0088, Kalax.0464s0012, Kalax.0066s0052,
Kalax.0082s0067, Kalax.0873s0005, Kalax.0159s0008, Kalax.1173s0001, Kalax.0596s0013, Kalax.0095s0069, Kalax.1472s0003, Kalax.0085s0108, Kalax.0297s0046, Kalax.1301s0005, Kalax.0016s0232, Kalax.0855s0013, Kalax.0730s0001, Kalax.0016s0158, Kalax.0117s0089, Kalax.1001s0013, Kalax.0270s0041, Kalax.0057s0080, Kalax.0366s0031, Kalax.0161s0044, Kalax.0042s0106, Kalax.0855s0007, Kalax.0319s0029, Kalax.0279s0004, Kalax.0520s0005,
Kalax.0451s0010, Kalax.0181s0010, Kalax.0351s0022, Kalax.0039s0133, Kalax.0628s0006, Kalax.0005s0243, Kalax.0154s0012, Kalax.0013s0101, Kalax.0458s0026, Kalax.0347s0020, Kalax.0427s0002, Kalax.0284s0020, Kalax.0279s0003, Kalax.0183s0028, Kalax.0149s0030, Kalax.0299s0036, Kalax.0225s0060, Kalax.0003s0163, Kalax.0962s0009, Kalax.1591s0003, Kalax.1042s0006, Kalax.0833s0009, Kalax.0022s0176, Kalax.0194s0025, Kalax.0088s0004,
Kalax.0185s0030, Kalax.0012s0183, Kalax.1147s0010, Kalax.1779s0001, Kalax.0739s0004, Kalax.0060s0124, Kalax.0558s0009, Kalax.0799s0005, Kalax.0146s0088, Kalax.0085s0025, Kalax.0018s0146, Kalax.0027s0116, Kalax.0872s0012, Kalax.0115s0023, Kalax.0550s0028, Kalax.0022s0150, Kalax.0009s0005, Kalax.0835s0003, Kalax.0032s0111, Kalax.1579s0002, Kalax.0013s0243, Kalax.0298s0023, Kalax.0848s0008, Kalax.0063s0019, Kalax.0399s0001,
Kalax.0041s0141, Kalax.0327s0017, Kalax.0461s0003, Kalax.0108s0040, Kalax.0441s0040, Kalax.0377s0017, Kalax.0008s0116, Kalax.0873s0023, Kalax.0560s0008, Kalax.0031s0069, Kalax.0096s0053, Kalax.0531s0011, Kalax.0840s0004, Kalax.0035s0037, Kalax.0094s0036, Kalax.0958s0009, Kalax.0034s0046, Kalax.0107s0050, Kalax.0476s0016, Kalax.0956s0003, Kalax.0116s0002, Kalax.0020s0200, Kalax.0822s0012, Kalax.0053s0136, Kalax.0040s0066,
Kalax.0234s0053, Kalax.0011s0208, Kalax.0403s0010, Kalax.0088s0088, Kalax.0135s0038, Kalax.0636s0007, Kalax.0269s0047, Kalax.0003s0274, Kalax.0080s0059, Kalax.0034s0012, Kalax.1096s0002, Kalax.0483s0014, Kalax.0861s0016, Kalax.0369s0013, Kalax.0208s0031, Kalax.0388s0004, Kalax.0141s0043, Kalax.0001s0123, Kalax.0308s0030, Kalax.1254s0009, Kalax.0069s0067, Kalax.0778s0010, Kalax.0014s0181, Kalax.0011s0193, Kalax.0269s0029,
Kalax.0052s0092, Kalax.0218s0008, Kalax.0292s0002, Kalax.0156s0063, Kalax.0191s0034, Kalax.0252s0039, Kalax.0206s0052, Kalax.0029s0119, Kalax.0232s0035, Kalax.0592s0006, Kalax.0019s0131, Kalax.0096s0018, Kalax.0286s0027, Kalax.1048s0007, Kalax.1092s0015, Kalax.0648s0006, Kalax.0421s0053, Kalax.0222s0055, Kalax.0132s0061, Kalax.0232s0052, Kalax.0054s0045, Kalax.0081s0003, Kalax.0203s0028, Kalax.0782s0023, Kalax.0034s0099,
Kalax.0726s0011, Kalax.1248s0006, Kalax.0012s0060, Kalax.0152s0070, Kalax.0056s0054, Kalax.0601s0024, Kalax.0006s0164, Kalax.0153s0051, Kalax.0038s0066, Kalax.0016s0222, Kalax.0949s0012, Kalax.0277s0019, Kalax.0297s0049, Kalax.0227s0030, Kalax.0195s0006, Kalax.0233s0021, Kalax.0038s0103, Kalax.0709s0018, Kalax.1176s0003, Kalax.0089s0029, Kalax.0325s0022, Kalax.0062s0103, Kalax.0067s0108, Kalax.0076s0030, Kalax.0448s0035,
Kalax.0393s0014, Kalax.0423s0021, Kalax.1319s0005, Kalax.0522s0040, Kalax.0644s0007, Kalax.0290s0008, Kalax.1191s0010, Kalax.0982s0012, Kalax.0001s0158, Kalax.0062s0026, Kalax.0007s0033, Kalax.0177s0076, Kalax.1471s0002, Kalax.0167s0004, Kalax.0142s0033, Kalax.0481s0026, Kalax.0022s0121, Kalax.0060s0115, Kalax.0366s0028, Kalax.0485s0040, Kalax.0400s0021, Kalax.0067s0117, Kalax.0451s0052, Kalax.0299s0026, Kalax.0566s0020,
Kalax.0628s0001, Kalax.0241s0033, Kalax.0290s0018, Kalax.1322s0004, Kalax.1221s0005, Kalax.0360s0009, Kalax.0520s0022, Kalax.0239s0044, Kalax.0080s0016, Kalax.0608s0026, Kalax.0040s0014, Kalax.0008s0190, Kalax.0303s0041, Kalax.0357s0012, Kalax.0818s0001, Kalax.0385s0032, Kalax.0499s0026, Kalax.1008s0013, Kalax.0152s0090, Kalax.0907s0003, Kalax.0009s0072, Kalax.0788s0017, Kalax.0297s0052, Kalax.0362s0041, Kalax.0131s0042,
Kalax.1115s0006, Kalax.0067s0102, Kalax.0593s0018, Kalax.0203s0018, Kalax.0427s0015, Kalax.0699s0004, Kalax.1116s0013, Kalax.0030s0018, Kalax.0046s0054, Kalax.0287s0006, Kalax.0653s0002, Kalax.0823s0002, Kalax.0046s0017, Kalax.2672s0001, Kalax.0328s0011, Kalax.0365s0011, Kalax.0522s0027, Kalax.0335s0019, Kalax.0167s0012, Kalax.0249s0016, Kalax.0150s0074, Kalax.0390s0014, Kalax.0142s0073, Kalax.0540s0008, Kalax.0054s0029,
Kalax.0132s0020, Kalax.0720s0007, Kalax.0572s0029, Kalax.0493s0005, Kalax.0056s0114, Kalax.0233s0005, Kalax.0099s0053, Kalax.0291s0015, Kalax.0195s0028, Kalax.0032s0126, Kalax.0146s0078, Kalax.0159s0055, Kalax.0674s0027, Kalax.0002s0134, Kalax.0099s0075, Kalax.0058s0031, Kalax.0739s0020, Kalax.0355s0010, Kalax.0273s0046, Kalax.0148s0036, Kalax.0522s0043, Kalax.0246s0026, Kalax.0457s0031, Kalax.0102s0080, Kalax.0723s0005,
Kalax.0578s0002, Kalax.0038s0169, Kalax.0654s0006, Kalax.0036s0047, Kalax.0029s0031, Kalax.1288s0005, Kalax.0514s0012, Kalax.0846s0014, Kalax.0091s0061, Kalax.1403s0004, Kalax.0039s0148, Kalax.0321s0021, Kalax.0189s0045, Kalax.0911s0017, Kalax.0329s0035, Kalax.0070s0047, Kalax.0041s0059, Kalax.0204s0086, Kalax.0097s0084, Kalax.0233s0040, Kalax.0225s0002, Kalax.0265s0011, Kalax.1238s0002, Kalax.0773s0018, Kalax.0268s0028,
Kalax.0652s0003, Kalax.0002s0267, Kalax.0487s0031, Kalax.0685s0007, Kalax.0266s0016, Kalax.0146s0005, Kalax.0265s0016, Kalax.0502s0003, Kalax.0100s0071, Kalax.0187s0013, Kalax.0125s0043, Kalax.0187s0001, Kalax.0115s0063, Kalax.0072s0075, Kalax.0865s0002, Kalax.0279s0008, Kalax.0054s0130, Kalax.0181s0004, Kalax.0138s0031, Kalax.0028s0105, Kalax.1222s0008, Kalax.0432s0026, Kalax.1149s0003, Kalax.0013s0151, Kalax.0380s0005,
Kalax.1449s0003, Kalax.0659s0002, Kalax.0008s0226, Kalax.0520s0008, Kalax.0717s0011, Kalax.0286s0022, Kalax.0046s0102, Kalax.0439s0008, Kalax.2189s0001, Kalax.0984s0009, Kalax.0289s0004, Kalax.0055s0018, Kalax.0410s0023, Kalax.0133s0045, Kalax.0041s0080, Kalax.0476s0002, Kalax.0646s0016, Kalax.0130s0032, Kalax.0756s0010, Kalax.0005s0221, Kalax.0292s0035, Kalax.1594s0001, Kalax.0858s0004, Kalax.0031s0027, Kalax.0239s0047,
Kalax.0818s0004, Kalax.0755s0010, Kalax.0891s0009, Kalax.0513s0021, Kalax.0477s0023, Kalax.0012s0090, Kalax.0492s0016, Kalax.0407s0022, Kalax.0354s0037, Kalax.0018s0087, Kalax.0002s0268, Kalax.0419s0008, Kalax.0010s0196, Kalax.0049s0088, Kalax.0062s0063, Kalax.0032s0108, Kalax.0435s0030, Kalax.1566s0002, Kalax.0013s0079, Kalax.0096s0042, Kalax.0170s0053, Kalax.0575s0008, Kalax.0024s0162, Kalax.0206s0045, Kalax.0014s0100,
Kalax.0105s0026, Kalax.0347s0047, Kalax.0134s0055, Kalax.0098s0053, Kalax.0279s0005, Kalax.1362s0003, Kalax.0038s0098, Kalax.1361s0001, Kalax.0012s0200, Kalax.0031s0085, Kalax.0014s0024, Kalax.0132s0041, Kalax.0004s0088, Kalax.0284s0005, Kalax.0429s0019, Kalax.0528s0002, Kalax.0580s0012, Kalax.0052s0066, Kalax.0022s0185, Kalax.1116s0010, Kalax.0470s0012, Kalax.0508s0014, Kalax.0708s0012, Kalax.1243s0001, Kalax.0622s0010,
Kalax.0147s0036, Kalax.0013s0111, Kalax.1031s0018, Kalax.0479s0027, Kalax.0517s0008, Kalax.0026s0073, Kalax.0167s0017, Kalax.0215s0025, Kalax.1385s0005, Kalax.0496s0034, Kalax.0750s0006, Kalax.0831s0018, Kalax.0114s0039, Kalax.1081s0021, Kalax.0587s0005, Kalax.0601s0020, Kalax.0227s0053, Kalax.0300s0051, Kalax.0669s0011, Kalax.0356s0008, Kalax.0316s0046, Kalax.0120s0039, Kalax.0094s0071, Kalax.0023s0121, Kalax.0005s0291,
Kalax.1159s0003, Kalax.0464s0042, Kalax.0476s0046, Kalax.0092s0048, Kalax.0507s0017, Kalax.1528s0004, Kalax.0948s0003, Kalax.0127s0058, Kalax.1431s0002, Kalax.0097s0033, Kalax.0196s0015, Kalax.0493s0022, Kalax.0236s0022, Kalax.0283s0023, Kalax.0386s0003, Kalax.0037s0064, Kalax.0445s0039, Kalax.0271s0024, Kalax.0114s0044, Kalax.0279s0029, Kalax.0031s0029, Kalax.1563s0001, Kalax.0258s0074, Kalax.0066s0094, Kalax.1733s0001,
Kalax.0058s0118, Kalax.0062s0023, Kalax.0159s0064, Kalax.0398s0003, Kalax.0008s0160, Kalax.0375s0036, Kalax.0873s0003, Kalax.0121s0062, Kalax.0038s0086, Kalax.1007s0006, Kalax.0114s0076, Kalax.0020s0093, Kalax.0322s0029, Kalax.0135s0069, Kalax.0548s0011, Kalax.0146s0064, Kalax.0061s0070, Kalax.0010s0145, Kalax.0097s0003, Kalax.0334s0010, Kalax.0032s0151, Kalax.0403s0032, Kalax.0341s0031, Kalax.0003s0298, Kalax.0050s0067,
Kalax.0082s0055, Kalax.0544s0040, Kalax.0055s0038, Kalax.0284s0013, Kalax.0130s0026, Kalax.0072s0088, Kalax.0436s0009, Kalax.0007s0073, Kalax.0485s0006, Kalax.0146s0073, Kalax.0115s0075, Kalax.0031s0136, Kalax.0021s0060, Kalax.0239s0034, Kalax.0024s0034, Kalax.0331s0020, Kalax.0222s0039, Kalax.1273s0005, Kalax.0368s0019, Kalax.0097s0097, Kalax.0638s0004, Kalax.1363s0003, Kalax.0052s0089, Kalax.0019s0035, Kalax.0012s0035,
Kalax.0125s0030, Kalax.0264s0028, Kalax.0288s0012, Kalax.0364s0008, Kalax.0454s0008, Kalax.0013s0131, Kalax.0868s0006, Kalax.0007s0158, Kalax.1366s0001, Kalax.1240s0002, Kalax.0031s0028, Kalax.0280s0046, Kalax.0063s0128, Kalax.0376s0033, Kalax.0069s0050, Kalax.0095s0063, Kalax.0063s0137, Kalax.0347s0032, Kalax.0053s0083, Kalax.1608s0001, Kalax.0017s0006, Kalax.0146s0015, Kalax.0601s0014, Kalax.0081s0031, Kalax.0086s0067,
Kalax.0002s0100, Kalax.0012s0201, Kalax.0259s0024, Kalax.1697s0001, Kalax.0380s0026, Kalax.0191s0039, Kalax.0338s0018, Kalax.0653s0024, Kalax.0173s0044, Kalax.0320s0011, Kalax.0057s0031, Kalax.0055s0019, Kalax.0413s0014, Kalax.1254s0011, Kalax.0273s0060, Kalax.1005s0013, Kalax.0025s0115, Kalax.0034s0061, Kalax.0309s0018, Kalax.0181s0077, Kalax.0420s0016, Kalax.0191s0051, Kalax.0384s0004, Kalax.0017s0045, Kalax.0164s0052,
Kalax.0575s0004, Kalax.0024s0030, Kalax.0545s0009, Kalax.0548s0017, Kalax.0016s0148

Regulon: Kalax.0224s0039 targets
